Glycerol degradation via glycerol kinase pathway in Chryseobacterium artocarpi

Class: Polyol metabolism. Proteins placed by automatic annotation (unreviewed entries).

Sub-pathway: sn-glycerol 3-phosphate from glycerol
Step 1 of 1: glycerol kinase (EC 2.7.1.30). Genes: glpK (BBI01_16555, A0A1B8ZDT3)
  glycerol + ATP = sn-glycerol 3-phosphate + ADP + H(+) [RHEA:21644]
